Organism: Tenacibaculum dicentrarchi AY7486TD, genome GCA_001483385.1 (Bacteroidota); 2 of 4 orthologous groups of one pathway present.

- ProC, Pyrroline-5-carboxylate reductase (COG0345; EC 1.5.1.2): AUW17_00140 (ALU73801.1, 261 aa)
  (1) L-proline + NAD(+) = (S)-1-pyrroline-5-carboxylate + NADH + 2 H(+). (2) L-proline + NADP(+) = (S)-1-pyrroline-5-carboxylate + NADPH + 2 H(+)
- OCDMu, Ornithine cyclodeaminase (COG2423; EC 4.3.1.12): AUW17_01940 (ALU74106.1, 327 aa)
  L-ornithine = L-proline + NH4(+)
Not found in this genome: ProB (COG0263), ProA (COG0014)

Pathway or system: Proline biosynthesis.
